Organism: Cenchrus purpureus
Source: MapMan bin assignment (PLAZA 5.0)

Pyridoxal 5'-phosphate synthase complex (7):
GWHGAORA043197, GWHGAORA018533, GWHGAORA000431, GWHGAORA015193, GWHGAORA043178, GWHGAORA058177, GWHGAORA052096

Salvage biosynthetic pathway (2):
GWHGAORA014483, GWHGAORA034812

MapMan bin: Coenzyme metabolism > pyridoxalphosphate biosynthesis
Identifier: 7.7
Parent bin: Coenzyme metabolism
Child terms with annotated genes: Coenzyme metabolism > pyridoxalphosphate biosynthesis > pyridoxal 5'-phosphate synthase complex (7); Coenzyme metabolism > pyridoxalphosphate biosynthesis > salvage biosynthetic pathway (2)
